Glutamate metabolism in Ferrithrix thermotolerans DSM 19514
Subsystem of EMBL GEMs Ferrithrix thermotolerans DSM 19514, a genome-scale metabolic model of Ferrithrix thermotolerans DSM 19514. It holds 4 reactions and 9 genes.
The model file names no subsystems; reactions are grouped by the subsystem or pathway that their identifiers have in BiGG, VMH, KEGG or MetaCyc, so a group may be only a fragment of its pathway.

1. Glutamine synthetase (GLNS), EC 6.3.1.2
   ATP + L-Glutamate + Ammonium → ADP + L-Glutamine + H+ + Phosphate  (cytosol)
   Genes: WP_072788599.1 or WP_072788987.1 or (WP_072788597.1 and WP_072788599.1 and WP_072791316.1 and WP_084660070.1)

2. Glutamate synthase (NADPH) (GLUSy), EC 1.4.1.13
   2-Oxoglutarate + L-Glutamine + H+ + NADPH → 2 L-Glutamate + NADP+  (cytosol)
   Genes: WP_072789856.1 and WP_072789859.1

3. Glutamate Decarboxylase (GLUDC), EC 4.1.1.15
   L-Glutamate + H+ → 4-Aminobutanoate + CO2  (cytosol)
   Genes: WP_072791380.1

4. Glutamate dehydrogenase  NAD (GLUDxi), EC 1.4.1.4
   L-Glutamate + H2O + NAD+ → 2-Oxoglutarate + H+ + NADH + Ammonium  (cytosol)
   Genes: WP_072788976.1

Genes: WP_072788599.1, WP_072788987.1, WP_072788597.1, WP_072791316.1, WP_084660070.1, WP_072791380.1, WP_072788976.1, WP_072789856.1, WP_072789859.1